Organism: Erwinia psidii. Proteins placed by automatic annotation (unreviewed entries).

Sub-pathway: AMP from ADP
Step 1 of 1: adenylate kinase (EC 2.7.4.3). Genes: adk (EB241_02755, A0A3N6UTU6)
  AMP + ATP = 2 ADP [RHEA:12973]

Sub-pathway: AMP from adenine
Step 1 of 1: adenine phosphoribosyltransferase (EC 2.4.2.7). Genes: apt (EB241_02795, A0A3N6SNQ5)
  AMP + diphosphate = 5-phospho-alpha-D-ribose 1-diphosphate + adenine [RHEA:16609]

Pathway: AMP biosynthesis via salvage pathway (purine metabolism) in Erwinia psidii.
